Urea cycle in Bifidobacterium pseudocatenulatum ERR1203976
Subsystem of AGORA2 Bifidobacterium pseudocatenulatum ERR1203976, a genome-scale metabolic model of Bifidobacterium pseudocatenulatum ERR1203976, version 2.01. It holds 6 reactions and 3 genes.

1. N-acetylglutamate synthase (ACGS), EC 2.3.1.1
   Acetyl-CoA + L-glutamate => N-acetyl-L-glutamate(2-) + Coenzyme A + proton  (cytosol)
   Genes: ERR1203976.contigs.RAST.CDS.1556

2. N-acetyl-g-glutamyl-phosphate reductase (AGPR), EC 1.2.1.38
   2-acetamido-5-oxopentanoate + Nicotinamide adenine dinucleotide phosphate + hydrogenphosphate <=> N-acetyl-L-gamma-glutamyl phosphate(3-) + proton + Nicotinamide adenine dinucleotide phosphate - reduced  (cytosol)
   Genes: ERR1203976.contigs.RAST.CDS.1555

3. L-Glutamate 5-Semialdehyde Dehydratase (Spontaneous) (G5SADs)
   L-Glutamate 5-semialdehyde => 1-Pyrroline-5-carboxylate + Water + proton  (cytosol)

4. ornithine carbamoyltransferase (OCBT), EC 2.1.3.3
   Carbamoyl phosphate + Ornithine <=> L-citrulline + proton + hydrogenphosphate  (cytosol)
   Genes: ERR1203976.contigs.RAST.CDS.1559

5. Ornithine Decarboxylase (ORNDC), EC 4.1.1.17
   proton + Ornithine => Carbon dioxide + Putrescine  (cytosol)

6. Spermidine Synthase (SPMS), EC 2.5.1.16
   S-Adenosylmethioninamine + Putrescine => 5-Methylthioadenosine + proton + Spermidine  (cytosol)

Genes: ERR1203976.contigs.RAST.CDS.1556, ERR1203976.contigs.RAST.CDS.1555, ERR1203976.contigs.RAST.CDS.1559